Pyridoxal 5'-phosphate biosynthesis in Corynebacterium hylobatis

Class: Cofactor biosynthesis. Proteins placed by automatic annotation (unreviewed entries).

Member: pyridoxal 5'-phosphate synthase (glutamine hydrolyzing) (EC 4.3.3.6). Genes: pdxS (EAH68_12040, A0A3R9ZD55)
  aldehydo-D-ribose 5-phosphate + D-glyceraldehyde 3-phosphate + L-glutamine = pyridoxal 5'-phosphate + L-glutamate + phosphate + 3 H2O + H(+) [RHEA:31507]
